# DNA replication - Emiliania huxleyi
KEGG pathway ehx03030
Organism: Emiliania huxleyi (Eukaryotes > Protists > other Eukaryota > Haptophyta)
Derived from the reference map by orthology, which does not show that the pathway is active here.
Class: Genetic Information Processing > Replication and repair

A complex network of interacting proteins and enzymes is required for DNA replication. Generally, DNA replication follows a multistep enzymatic pathway. At the DNA replication fork, a DNA helicase (DnaB or MCM complex) precedes the DNA synthetic machinery and unwinds the duplex parental DNA in cooperation with the SSB or RPA. On the leading strand, replication occurs continuously in a 5 to 3 direction, whereas on the lagging strand, DNA replication occurs discontinuously by synthesis and joining of short Okazaki fragments. In prokaryotes, the leading strand replication apparatus consists of a DNA polymerase (pol III core), a sliding clamp (beta), and a clamp loader (gamma delta complex). The DNA primase (DnaG) is needed to form RNA primers. Normally, during replication of the lagging-strand DNA template, an RNA primer is removed either by an RNase H or by the 5 to 3 exonuclease activity of DNA pol I, and the DNA ligase joins the Okazaki fragments. In eukaryotes, three DNA polymerases (alpha, delta, and epsilon) have been identified. DNA primase forms a permanent complex with DNA polymerase alpha. PCNA and RFC function as a clamp and a clamp loader. FEN 1 and RNase H1 remove the RNA from the Okazaki fragments and DNA ligase I joins the DNA.

Genes:
  EMIHUDRAFT_108208: hypothetical protein [K03470; EC 3.1.26.4]
  EMIHUDRAFT_194665: hypothetical protein [K03470; EC 3.1.26.4]
  EMIHUDRAFT_232124: hypothetical protein [K03470; EC 3.1.26.4]
  EMIHUDRAFT_208668: hypothetical protein [K02335; EC 2.7.7.7]
  EMIHUDRAFT_466520: hypothetical protein [K07466]
  EMIHUDRAFT_456826: hypothetical protein [K04802]
  EMIHUDRAFT_101628: hypothetical protein [K04799; EC 3.1.-.-]
  POLA1 (EMIHUDRAFT_535648): DNA polymerase alpha subunit 1 [K02320; EC 2.7.7.7]
  POLA2 (EMIHUDRAFT_557495): putative DNA polymerase alpha subunit two [K02321]
  EMIHUDRAFT_60694: hypothetical protein [K02684; EC 2.7.7.102]
  EMIHUDRAFT_73048: hypothetical protein [K02684; EC 2.7.7.102]
  EMIHUDRAFT_52656: hypothetical protein [K02685]
  POLD1-2 (EMIHUDRAFT_558105): putative DNA polymerase POLD1 [K02327; EC 2.7.7.7]
  POLD1-1 (EMIHUDRAFT_558173): putative DNA polymerase POLD1 [K02327; EC 2.7.7.7]
  POLD2 (EMIHUDRAFT_99551): DNA polymeras-like protein subunit POLD2 [K02328]
  EMIHUDRAFT_365884: hypothetical protein [K03505]
  EMIHUDRAFT_367790: hypothetical protein [K03505]
  POLE1 (EMIHUDRAFT_106805): DNA polymerase epsilon catalytic subunit A/1 [K02324; EC 2.7.7.7]
  POLE3 (EMIHUDRAFT_237274): DNA polymerase epsilon catalytic subunit 3 [K02326; EC 2.7.7.7]
  EMIHUDRAFT_254911: hypothetical protein [K02326; EC 2.7.7.7]
  EMIHUDRAFT_62542: hypothetical protein [K02540; EC 5.6.2.3]
  EMIHUDRAFT_200297: hypothetical protein [K02541; EC 5.6.2.3]
  EMIHUDRAFT_40909: hypothetical protein [K02212; EC 5.6.2.3]
  EMIHUDRAFT_106050: hypothetical protein [K02209; EC 5.6.2.3]
  EMIHUDRAFT_233634: hypothetical protein [K02542; EC 5.6.2.3]
  EMIHUDRAFT_310913: hypothetical protein [K02210; EC 5.6.2.3]
  EMIHUDRAFT_316205: hypothetical protein [K02210; EC 5.6.2.3]
  EMIHUDRAFT_75254: hypothetical protein [K02210; EC 5.6.2.3]
  EMIHUDRAFT_55791: hypothetical protein [K10739]
  EMIHUDRAFT_55833: hypothetical protein [K10739]
  RFC1 (EMIHUDRAFT_558179): putative clamp loader replication factor C subunit 1 [K10754]
  EMIHUDRAFT_424080: hypothetical protein [K10755]
  EMIHUDRAFT_439101: hypothetical protein [K10755]
  RFC2 (EMIHUDRAFT_558121): putative replication factor C subunit 2 [K10755]
  EMIHUDRAFT_445045: hypothetical protein [K10756]
  RFC5 (EMIHUDRAFT_558132): putative replication factor C subunit 5 [K10756]
  RFC3 (EMIHUDRAFT_558177): putative clamp loading subunit replication factor C, 3 [K10756]
  EMIHUDRAFT_245820: hypothetical protein [K10744]
  EMIHUDRAFT_444743: hypothetical protein [K10744]
  EMIHUDRAFT_234759: hypothetical protein [K10745]
  EMIHUDRAFT_246588: hypothetical protein [K10745]
